Coenzyme A biosynthesis in Dyadobacter psychrotolerans

Class: Cofactor biosynthesis. Proteins placed by automatic annotation (unreviewed entries).

Sub-pathway: CoA from (R)-pantothenate
Step 1 of 5: pantothenate kinase (EC 2.7.1.33). Genes: coaX (E0F88_17275, A0A4R5DJX3), coaX (E0F88_09130, A0A4R5DT02)
  (R)-pantothenate + ATP = (R)-4'-phosphopantothenate + ADP + H(+) [RHEA:16373]
Step 3 of 5: phosphopantothenoylcysteine decarboxylase (EC 4.1.1.36); phosphopantothenate--cysteine ligase (CTP) (EC 6.3.2.5). Genes: coaBC (E0F88_09085, A0A4R5DPW6)
  N-[(R)-4-phosphopantothenoyl]-L-cysteine + H(+) = (R)-4'-phosphopantetheine + CO2 [RHEA:16793]
  (R)-4'-phosphopantothenate + L-cysteine + CTP = N-[(R)-4-phosphopantothenoyl]-L-cysteine + CMP + diphosphate + H(+) [RHEA:19397]
Step 4 of 5: pantetheine-phosphate adenylyltransferase (EC 2.7.7.3). Genes: coaD (E0F88_06045, A0A4R5DUJ5)
  (R)-4'-phosphopantetheine + ATP + H(+) = 3'-dephospho-CoA + diphosphate [RHEA:19801]
Step 5 of 5: dephospho-CoA kinase (EC 2.7.1.24). Genes: coaE (E0F88_09470, A0A4R5DQ30)
  3'-dephospho-CoA + ATP = ADP + CoA + H(+) [RHEA:18245]
